# Secondary metabolism > phenolics

Organism: Utricularia gibba
Source: MapMan bin assignment (PLAZA 5.0)

Secondary metabolism > phenolics > p-coumaroyl-CoA biosynthesis (10):
- unitig_60.g25713
- unitig_749.g14274
- unitig_26.g9443
- unitig_0.g330
- unitig_747.g21445
- unitig_60.g25519
- unitig_749.g14273
- unitig_26.g9224
- unitig_8.g4338
- unitig_37.g12754

Secondary metabolism > phenolics > flavonoid biosynthesis (15):
unitig_32.g10867, unitig_748.g7185, unitig_37.g12753, unitig_52.g17510, unitig_27.g25336, unitig_27.g24907, unitig_8.g2924, unitig_62.g23556, unitig_747.g21533, unitig_749.g13498, unitig_27.g25338, unitig_46.g18003, unitig_0.g651, unitig_62.g23554, unitig_62.g23102

Secondary metabolism > phenolics > coumarin biosynthesis (1):
unitig_746.g26631

Identifier: 9.2
Parent bin: Secondary metabolism
Child terms with annotated genes: Secondary metabolism > phenolics > p-coumaroyl-CoA biosynthesis (10); Secondary metabolism > phenolics > flavonoid biosynthesis (15); Secondary metabolism > phenolics > coumarin biosynthesis (1)
